KBase model GCF_000151105.2: Valine, leucine, and isoleucine metabolism
Organism: Thermococcus barophilus MP
3 reactions and 1 gene.
The model file names no subsystems; reactions are grouped by the subsystem or pathway that their identifiers have in BiGG, VMH, KEGG or MetaCyc, so a group may be only a fragment of its pathway.

reaction | equation | compartment | EC | gene rule | PMID
3-Hydroxy-2-methylpropanoate:NAD+ oxidoreductase | NAD + 3-Hydroxyisobutyrate ⇌ NADH + H+ + 3-Oxo-2-methylpropanoate | cytosol | 1.1.1.31 | TERMP_RS07050 | -
3-isopropylmalate dehydrogenase | NAD + 2-Isopropylmalate → NADH + CO2 + 4MOP | cytosol | - | - | -
acyl-CoA dehydrogenase (isovaleryl-CoA) | NADH + H+ + Dimethylacryloyl-CoA → NAD + Isovaleryl-CoA | cytosol | 1.3.99.10 | - | -